One subsystem of EMBL GEMs Aeribacillus pallidus 8m3, a genome-scale metabolic model of Aeribacillus pallidus 8m3: 104 reactions and 41 genes.
The model file names no subsystems; reactions are grouped by the subsystem or pathway that their identifiers have in BiGG, VMH, KEGG or MetaCyc, so a group may be only a fragment of its pathway.

- Acetoacetyl-ACP + H+ + Nicotinamide adenine dinucleotide phosphate - reduced <=> (3R)-3-Hydroxyacyl-[acyl-carrier protein] + Nicotinamide adenine dinucleotide phosphate in the cytosol. 3-oxoacyl-[acyl-carrier-protein] reductase (n-C4:0) (EC 1.1.1.100), encoded by WP_063386725.1 or WP_063386869.1 or WP_063386876.1.
- (3R)-3-Hydroxyacyl-[acyl-carrier protein] => But-2-enoyl-[acyl-carrier protein] + H2O in the cytosol. 3-hydroxyacyl-[acyl-carrier-protein] dehydratase (n-C4:0) (EC 4.2.1.58), no gene assigned.
- But-2-enoyl-[acyl-carrier protein] + H+ + Nicotinamide adenine dinucleotide - reduced => Butyryl-ACP (n-C4:0ACP) + Nicotinamide adenine dinucleotide in the cytosol. Enoyl-[acyl-carrier-protein] reductase (NADH) (n-C4:0) (EC 2.3.1.-), encoded by WP_063389650.1.
- Butyryl-ACP (n-C4:0ACP) + H+ + Malonyl-[acyl-carrier protein] => 3-Oxohexanoyl-[acyl-carrier protein] + Acyl carrier protein + CO2 in the cytosol. 3-oxoacyl-[acyl-carrier-protein] synthase (n-C6:0) (EC 2.3.1.86), encoded by WP_063388911.1.
- 3-Oxohexanoyl-[acyl-carrier protein] + H+ + Nicotinamide adenine dinucleotide phosphate - reduced <=> (R)-3-Hydroxyhexanoyl-[acyl-carrier protein] + Nicotinamide adenine dinucleotide phosphate in the cytosol. 3-oxoacyl-[acyl-carrier-protein] reductase (n-C6:0) (EC 2.3.1.86), encoded by WP_063386725.1 or WP_063386869.1 or WP_063386876.1.
- (R)-3-Hydroxyhexanoyl-[acyl-carrier protein] => H2O + Trans-Hex-2-enoyl-[acyl-carrier protein] in the cytosol. 3-hydroxyacyl-[acyl-carrier-protein] dehydratase (n-C6:0) (EC 4.2.1.59), no gene assigned.
- H+ + Nicotinamide adenine dinucleotide - reduced + Trans-Hex-2-enoyl-[acyl-carrier protein] => Hexanoyl-ACP (n-C6:0ACP) + Nicotinamide adenine dinucleotide in the cytosol. Enoyl-[acyl-carrier-protein] reductase (NADH) (n-C6:0) (EC 2.3.1.-), encoded by WP_063389650.1.
- H+ + Hexanoyl-ACP (n-C6:0ACP) + Malonyl-[acyl-carrier protein] => 3-Oxooctanoyl-[acyl-carrier protein] + Acyl carrier protein + CO2 in the cytosol. 3-oxoacyl-[acyl-carrier-protein] synthase (n-C8:0) (EC 2.3.1.86), encoded by WP_063388911.1.
- 3-Oxooctanoyl-[acyl-carrier protein] + H+ + Nicotinamide adenine dinucleotide phosphate - reduced <=> (R)-3-Hydroxyoctanoyl-[acyl-carrier protein] + Nicotinamide adenine dinucleotide phosphate in the cytosol. 3-oxoacyl-[acyl-carrier-protein] reductase (n-C8:0) (EC 2.3.1.86), encoded by WP_063386725.1 or WP_063386869.1 or WP_063386876.1.
- (R)-3-Hydroxyoctanoyl-[acyl-carrier protein] => H2O + Trans-Oct-2-enoyl-[acyl-carrier protein] in the cytosol. 3-hydroxyacyl-[acyl-carrier-protein] dehydratase (n-C8:0) (EC 4.2.1.59), no gene assigned.
- H+ + Nicotinamide adenine dinucleotide - reduced + Trans-Oct-2-enoyl-[acyl-carrier protein] => Nicotinamide adenine dinucleotide + Octanoyl-ACP (n-C8:0ACP) in the cytosol. Enoyl-[acyl-carrier-protein] reductase (NADH) (n-C8:0) (EC 2.3.1.-), encoded by WP_063389650.1.
- H+ + Malonyl-[acyl-carrier protein] + Octanoyl-ACP (n-C8:0ACP) => 3-Oxodecanoyl-[acyl-carrier protein] + Acyl carrier protein + CO2 in the cytosol. 3-oxoacyl-[acyl-carrier-protein] synthase (n-C10:0) (EC 2.3.1.86), encoded by WP_063388911.1.
- 3-Oxodecanoyl-[acyl-carrier protein] + H+ + Nicotinamide adenine dinucleotide phosphate - reduced <=> (R)-3-Hydroxydecanoyl-[acyl-carrier protein] + Nicotinamide adenine dinucleotide phosphate in the cytosol. 3-oxoacyl-[acyl-carrier-protein] reductase (n-C10:0) (EC 2.3.1.86), encoded by WP_063386725.1 or WP_063386869.1 or WP_063386876.1.
- (R)-3-Hydroxydecanoyl-[acyl-carrier protein] => H2O + Trans-Dec-2-enoyl-[acyl-carrier protein] in the cytosol. 3-hydroxyacyl-[acyl-carrier-protein] dehydratase (n-C10:0) (EC 4.2.1.59), no gene assigned.
- H+ + Nicotinamide adenine dinucleotide - reduced + Trans-Dec-2-enoyl-[acyl-carrier protein] => Decanoyl-ACP (n-C10:0ACP) + Nicotinamide adenine dinucleotide in the cytosol. Enoyl-[acyl-carrier-protein] reductase (NADH) (n-C10:0) (EC 2.3.1.-), encoded by WP_063389650.1.
- Decanoyl-ACP (n-C10:0ACP) + H+ + Malonyl-[acyl-carrier protein] => 3-Oxododecanoyl-[acyl-carrier protein] + Acyl carrier protein + CO2 in the cytosol. 3-oxoacyl-[acyl-carrier-protein] synthase (n-C12:0) (EC 2.3.1.86), encoded by WP_063388911.1.
- 3-Oxododecanoyl-[acyl-carrier protein] + H+ + Nicotinamide adenine dinucleotide phosphate - reduced <=> (R)-3-Hydroxydodecanoyl-[acyl-carrier protein] + Nicotinamide adenine dinucleotide phosphate in the cytosol. 3-oxoacyl-[acyl-carrier-protein] reductase (n-C12:0) (EC 2.3.1.86), encoded by WP_063386725.1 or WP_063386869.1 or WP_063386876.1.
- (R)-3-Hydroxydodecanoyl-[acyl-carrier protein] => H2O + Trans-Dodec-2-enoyl-[acyl-carrier protein] in the cytosol. 3-hydroxyacyl-[acyl-carrier-protein] dehydratase (n-C12:0) (EC 4.2.1.59), no gene assigned.
- H+ + Nicotinamide adenine dinucleotide - reduced + Trans-Dodec-2-enoyl-[acyl-carrier protein] => Dodecanoyl-ACP (n-C12:0ACP) + Nicotinamide adenine dinucleotide in the cytosol. Enoyl-[acyl-carrier-protein] reductase (NADH) (n-C12:0) (EC 2.3.1.-), encoded by WP_063389650.1.
- Dodecanoyl-ACP (n-C12:0ACP) + H+ + Malonyl-[acyl-carrier protein] => 3-Oxotetradecanoyl-[acyl-carrier protein] + Acyl carrier protein + CO2 in the cytosol. 3-oxoacyl-[acyl-carrier-protein] synthase (n-C14:0) (EC 2.3.1.86), encoded by WP_063388911.1.
- 3-Oxotetradecanoyl-[acyl-carrier protein] + H+ + Nicotinamide adenine dinucleotide phosphate - reduced <=> (R)-3-Hydroxytetradecanoyl-[acyl-carrier protein] + Nicotinamide adenine dinucleotide phosphate in the cytosol. 3-oxoacyl-[acyl-carrier-protein] reductase (n-C14:0) (EC 2.3.1.86), encoded by WP_063386725.1 or WP_063386869.1 or WP_063386876.1.
- (R)-3-Hydroxytetradecanoyl-[acyl-carrier protein] => H2O + Trans-Tetradec-2-enoyl-[acyl-carrier protein] in the cytosol. 3-hydroxyacyl-[acyl-carrier-protein] dehydratase (n-C14:0) (EC 4.2.1.59), no gene assigned.
- H+ + Nicotinamide adenine dinucleotide - reduced + Trans-Tetradec-2-enoyl-[acyl-carrier protein] => Myristoyl-ACP (n-C14:0ACP) + Nicotinamide adenine dinucleotide in the cytosol. Enoyl-[acyl-carrier-protein] reductase (NADH) (n-C14:0) (EC 2.3.1.-), encoded by WP_063389650.1.
- H+ + Malonyl-[acyl-carrier protein] + Myristoyl-ACP (n-C14:0ACP) => 3-Oxohexadecanoyl-[acyl-carrier protein] + Acyl carrier protein + CO2 in the cytosol. 3-oxoacyl-[acyl-carrier-protein] synthase (n-C16:0) (EC 2.3.1.86), encoded by WP_063388911.1.
- 3-Oxohexadecanoyl-[acyl-carrier protein] + H+ + Nicotinamide adenine dinucleotide phosphate - reduced <=> R-3-hydroxypalmitoyl-[acyl-carrier protein] + Nicotinamide adenine dinucleotide phosphate in the cytosol. 3-oxoacyl-[acyl-carrier-protein] reductase (n-C16:0) (EC 2.3.1.86), encoded by WP_063386725.1 or WP_063386869.1 or WP_063386876.1.
- R-3-hydroxypalmitoyl-[acyl-carrier protein] => H2O + Trans-Hexadec-2-enoyl-[acyl-carrier protein] in the cytosol. 3-hydroxyacyl-[acyl-carrier-protein] dehydratase (n-C16:0) (EC 4.2.1.59), no gene assigned.
- H+ + Nicotinamide adenine dinucleotide - reduced + Trans-Hexadec-2-enoyl-[acyl-carrier protein] => Nicotinamide adenine dinucleotide + Palmitoyl-ACP (n-C16:0ACP) in the cytosol. Enoyl-[acyl-carrier-protein] reductase (NADH) (n-C16:0) (EC 1.3.1.9), encoded by WP_063389650.1.
- H+ + Malonyl-[acyl-carrier protein] + Palmitoyl-ACP (n-C16:0ACP) => 3-Oxooctadecanoyl-[acyl-carrier protein] + Acyl carrier protein + CO2 in the cytosol. 3-oxoacyl-[acyl-carrier-protein] synthase (n-C18:0) (EC 2.3.1.41), encoded by WP_063388911.1.
- 3-Oxooctadecanoyl-[acyl-carrier protein] + H+ + Nicotinamide adenine dinucleotide phosphate - reduced <=> (R)-3-Hydroxyoctadecanoyl-[acyl-carrier protein] + Nicotinamide adenine dinucleotide phosphate in the cytosol. 3-oxoacyl-[acyl-carrier-protein] reductase (n-C18:0) (EC 1.1.1.100), encoded by WP_063386725.1 or WP_063386869.1 or WP_063386876.1.
- (R)-3-Hydroxyoctadecanoyl-[acyl-carrier protein] => H2O + Trans-octadec-2-enoyl-[acyl-carrier protein] in the cytosol. 3-hydroxyacyl-[acyl-carrier-protein] dehydratase (n-C18:0) (EC 4.2.1.61), no gene assigned.
- H+ + Nicotinamide adenine dinucleotide - reduced + Trans-octadec-2-enoyl-[acyl-carrier protein] => Nicotinamide adenine dinucleotide + Octadecanoyl-ACP (n-C18:0ACP) in the cytosol. Enoyl-[acyl-carrier-protein] reductase (NADH) (n-C18:0) (EC 1.3.1.9), encoded by WP_063389650.1.
- Trans-Dec-2-enoyl-[acyl-carrier protein] <=> Cis-dec-3-enoyl-[acyl-carrier protein] (n-C10:1) in the cytosol. Trans-2-decenoyl-ACP isomerase, no gene assigned.
- Cis-dec-3-enoyl-[acyl-carrier protein] (n-C10:1) + H+ + Malonyl-[acyl-carrier protein] => 3-oxo-cis-dodec-5-enoyl-[acyl-carrier protein] + Acyl carrier protein + CO2 in the cytosol. 3-oxoacyl-[acyl-carrier-protein] synthase (n-C12:1) (EC 2.3.1.41), encoded by WP_063388911.1.
- 3-oxo-cis-dodec-5-enoyl-[acyl-carrier protein] + H+ + Nicotinamide adenine dinucleotide phosphate - reduced => (R)-3-hydroxy-cis-dodec-5-enoyl-[acyl-carrier protein] + Nicotinamide adenine dinucleotide phosphate in the cytosol. 3-oxoacyl-[acyl-carrier-protein] reductase (n-C12:1) (EC 1.1.1.100), encoded by WP_063386725.1 or WP_063386869.1 or WP_063386876.1.
- (R)-3-hydroxy-cis-dodec-5-enoyl-[acyl-carrier protein] => H2O + Trans-3-cis-5-dodecenoyl-[acyl-carrier protein] in the cytosol. 3-hydroxyacyl-[acyl-carrier-protein] dehydratase (n-C12:1) (EC 4.2.1.61), no gene assigned.
- H+ + Nicotinamide adenine dinucleotide - reduced + Trans-3-cis-5-dodecenoyl-[acyl-carrier protein] => Cis-dodec-5-enoyl-[acyl-carrier protein] (n-C12:1) + Nicotinamide adenine dinucleotide in the cytosol. Enoyl-[acyl-carrier-protein] reductase (NADH) (n-C12:1) (EC 1.3.1.9), encoded by WP_063389650.1.
- Cis-dodec-5-enoyl-[acyl-carrier protein] (n-C12:1) + H+ + Malonyl-[acyl-carrier protein] => 3-oxo-cis-myristol-7-eoyl-[acyl-carrier protein] + Acyl carrier protein + CO2 in the cytosol. 3-oxoacyl-[acyl-carrier-protein] synthase (n-C14:1) (EC 2.3.1.41), encoded by WP_063388911.1.
- 3-oxo-cis-myristol-7-eoyl-[acyl-carrier protein] + H+ + Nicotinamide adenine dinucleotide phosphate - reduced => (R)-3-hydroxy-cis-myristol-7-eoyl-[acyl-carrier protein] + Nicotinamide adenine dinucleotide phosphate in the cytosol. 3-oxoacyl-[acyl-carrier-protein] reductase (n-C14:1) (EC 1.1.1.100), encoded by WP_063386725.1 or WP_063386869.1 or WP_063386876.1.
- (R)-3-hydroxy-cis-myristol-7-eoyl-[acyl-carrier protein] => H2O + Trans-3-cis-7-myristoleoyl-[acyl-carrier protein] in the cytosol. 3-hydroxyacyl-[acyl-carrier-protein] dehydratase (n-C14:1) (EC 4.2.1.61), no gene assigned.
- H+ + Nicotinamide adenine dinucleotide - reduced + Trans-3-cis-7-myristoleoyl-[acyl-carrier protein] => Nicotinamide adenine dinucleotide + Cis-tetradec-7-enoyl-[acyl-carrier protein] (n-C14:1) in the cytosol. Enoyl-[acyl-carrier-protein] reductase (NADH) (n-C14:1) (EC 1.3.1.9), encoded by WP_063389650.1.
- H+ + Malonyl-[acyl-carrier protein] + Cis-tetradec-7-enoyl-[acyl-carrier protein] (n-C14:1) => 3-oxo-cis-palm-9-eoyl-[acyl-carrier protein] + Acyl carrier protein + CO2 in the cytosol. 3-oxoacyl-[acyl-carrier-protein] synthase (n-C16:1) (EC 2.3.1.41), encoded by WP_063388911.1.
- 3-oxo-cis-palm-9-eoyl-[acyl-carrier protein] + H+ + Nicotinamide adenine dinucleotide phosphate - reduced => (R)-3-hydroxy-cis-palm-9-eoyl-[acyl-carrier protein] + Nicotinamide adenine dinucleotide phosphate in the cytosol. 3-oxoacyl-[acyl-carrier-protein] reductase (n-C16:1) (EC 1.1.1.100), encoded by WP_063386725.1 or WP_063386869.1 or WP_063386876.1.
- (R)-3-hydroxy-cis-palm-9-eoyl-[acyl-carrier protein] => H2O + Trans-3-cis-9-palmitoleoyl-[acyl-carrier protein] in the cytosol. 3-hydroxyacyl-[acyl-carrier-protein] dehydratase (n-C16:1) (EC 4.2.1.61), no gene assigned.
- H+ + Nicotinamide adenine dinucleotide - reduced + Trans-3-cis-9-palmitoleoyl-[acyl-carrier protein] => Cis-hexadec-9-enoyl-[acyl-carrier protein] (n-C16:1) + Nicotinamide adenine dinucleotide in the cytosol. Enoyl-[acyl-carrier-protein] reductase (NADH) (n-C16:1) (EC 1.3.1.9), encoded by WP_063389650.1.
- H+ + Cis-hexadec-9-enoyl-[acyl-carrier protein] (n-C16:1) + Malonyl-[acyl-carrier protein] => 3-oxo-cis-vacc-11-enoyl-[acyl-carrier protein] + Acyl carrier protein + CO2 in the cytosol. 3-oxoacyl-[acyl-carrier-protein] synthase (n-C18:1) (EC 2.3.1.179), encoded by WP_063388911.1.
- 3-oxo-cis-vacc-11-enoyl-[acyl-carrier protein] + H+ + Nicotinamide adenine dinucleotide phosphate - reduced => (R)-3-hydroxy-cis-vacc-11-enoyl-[acyl-carrier protein] + Nicotinamide adenine dinucleotide phosphate in the cytosol. 3-oxoacyl-[acyl-carrier-protein] reductase (n-C18:1) (EC 1.1.1.100), encoded by WP_063386725.1 or WP_063386869.1 or WP_063386876.1.
- (R)-3-hydroxy-cis-vacc-11-enoyl-[acyl-carrier protein] => H2O + Trans-3-cis-11-vacceoyl-[acyl-carrier protein] in the cytosol. 3-hydroxyacyl-[acyl-carrier-protein] dehydratase (n-C18:1) (EC 4.2.1.61), no gene assigned.
- H+ + Nicotinamide adenine dinucleotide - reduced + Trans-3-cis-11-vacceoyl-[acyl-carrier protein] => Nicotinamide adenine dinucleotide + Cis-octadec-11-enoyl-[acyl-carrier protein] (n-C18:1) in the cytosol. Enoyl-[acyl-carrier-protein] reductase (NADH) (n-C18:1) (EC 1.3.1.9), encoded by WP_063389650.1.
- 2 D-Alanine + ATP <=> ADP + D-Alanyl-D-alanine + H+ + Phosphate in the cytosol. D-alanine-D-alanine ligase (reversible) (EC 6.3.2.4), encoded by WP_063388221.1 or WP_082829628.1.
- D-Alanyl-D-alanine + ATP + UDP-N-acetylmuramoyl-L-alanyl-D-gamma-glutamyl-meso-2,6-diaminopimelate => ADP + H+ + Phosphate + UDP-N-acetylmuramoyl-L-alanyl-D-glutamyl-meso-2,6-diaminopimeloyl-D-alanyl-D-alanine in the cytosol. UDP-N-acetylmuramoyl-L-alanyl-D-glutamyl-meso-2,6-diaminopimeloyl-D-alanyl-D-alanine synthetase (EC 6.3.2.10), encoded by WP_063388222.1.
- Undecaprenyl phosphate + UDP-N-acetylmuramoyl-L-alanyl-D-glutamyl-meso-2,6-diaminopimeloyl-D-alanyl-D-alanine => Undecaprenyl-diphospho-N-acetylmuramoyl-L-alanyl-D-glutamyl-meso-2,6-diaminopimeloyl-D-alanyl-D-alanine + UMP in the cytosol. Phospho-N-acetylmuramoyl-pentapeptide-transferase (meso-2,6-diaminopimelate) (EC 2.7.8.13), encoded by WP_063388497.1.
- UDP-N-acetyl-D-glucosamine + Undecaprenyl-diphospho-N-acetylmuramoyl-L-alanyl-D-glutamyl-meso-2,6-diaminopimeloyl-D-alanyl-D-alanine => H+ + Undecaprenyl-diphospho-N-acetylmuramoyl-(N-acetylglucosamine)-L-ala-D-glu-meso-2,6-diaminopimeloyl-D-ala-D-ala + UDP in the cytosol. UDP-N-acetylglucosamine-N-acetylmuramyl-(pentapeptide)pyrophosphoryl-undecaprenol N-acetylglucosamine transferase (EC 2.4.1.227), encoded by WP_063388034.1 or WP_063388495.1.
- Undecaprenyl-diphospho-N-acetylmuramoyl-(N-acetylglucosamine)-L-ala-D-glu-meso-2,6-diaminopimeloyl-D-ala-D-ala [cytosol] <=> Undecaprenyl-diphospho-N-acetylmuramoyl-(N-acetylglucosamine)-L-ala-D-glu-meso-2,6-diaminopimeloyl-D-ala-D-ala [extracellular space]. PBP substrate translocator, encoded by WP_063388492.1.
- Two linked disacharide pentapeptide murein units (uncrosslinked, middle of chain) + Undecaprenyl-diphospho-N-acetylmuramoyl-(N-acetylglucosamine)-L-ala-D-glu-meso-2,6-diaminopimeloyl-D-ala-D-ala => H+ + Three linked disacharide pentapeptide murein units (uncrosslinked, middle of chain) + Undecaprenyl diphosphate in the extracellular space. Murein polymerizing transglycosylase 2 (three linked units), encoded by WP_063388546.1.
- Three linked disacharide pentapeptide murein units (uncrosslinked, middle of chain) => 2 D-Alanine + Three disacharide linked murein units (pentapeptide crosslinked tetrapeptide (A2pm->D-ala) tetrapeptide corsslinked tetrapeptide (A2pm->D-ala)) (middle of chain) in the extracellular space. Murein crosslinking transpeptidase 1A:(A2pm->D-ala) (periplasm), encoded by WP_063388546.1.
- H2O + Three disacharide linked murein units (pentapeptide crosslinked tetrapeptide (A2pm->D-ala) tetrapeptide corsslinked tetrapeptide (A2pm->D-ala)) (middle of chain) => D-Alanine + Three disacharide linked murein units (tetrapeptide crosslinked tetrapeptide (A2pm->D-ala) & tetrapeptide corsslinked tetrapeptide (A2pm->D-ala)) (middle of chain) in the extracellular space. Murein D,D-carboxypeptidase (murein5px4px4p) (periplasm) (EC 3.4.16.4), encoded by WP_063388332.1.
- 2 Undecaprenyl-diphospho-N-acetylmuramoyl-(N-acetylglucosamine)-L-ala-D-glu-meso-2,6-diaminopimeloyl-D-ala-D-ala => 2 H+ + Two linked disacharide pentapeptide murein units (uncrosslinked, middle of chain) + 2 Undecaprenyl diphosphate in the extracellular space. Murein polymerizing transglycosylase, encoded by WP_063388546.1.
- Two linked disacharide pentapeptide murein units (uncrosslinked, middle of chain) => D-Alanine + Two disacharide linked murein units, pentapeptide crosslinked tetrapeptide (A2pm->D-ala) (middle of chain) in the extracellular space. Murein crosslinking transpeptidase 1A:(A2pm->D-ala) (periplasm), encoded by WP_063388546.1.
- H2O + Two disacharide linked murein units, pentapeptide crosslinked tetrapeptide (A2pm->D-ala) (middle of chain) => D-Alanine + Two disacharide linked murein units, tetrapeptide corsslinked tetrapeptide (A2pm->D-ala) (middle of chain) in the extracellular space. Murein D,D-carboxypeptidase (murein5px4p) (periplasm) (EC 3.4.16.4), encoded by WP_063388332.1.
- Two linked disacharide pentapeptide murein units (uncrosslinked, middle of chain) => D-Alanyl-D-alanine + Two disacharide linked murein units, pentapeptide corsslinked tripeptide (A2pm->A2pm) (middle of chain) in the extracellular space. Murein crosslinking transpeptidase 1B:(A2pm->A2pm) (periplasm), encoded by WP_063388546.1.
- H2O + Two linked disacharide pentapeptide murein units (uncrosslinked, middle of chain) => D-Alanine + Two linked disacharide pentapeptide and tetrapeptide murein units (uncrosslinked, middle of chain) in the extracellular space. Murein D,D-carboxypeptidase (murein5p5p) (periplasm) (EC 3.4.16.4), encoded by WP_063388332.1.
- H2O + Two linked disacharide pentapeptide and tetrapeptide murein units (uncrosslinked, middle of chain) => D-Alanine + Two linked disacharide tetrapeptide murein units (uncrosslinked, middle of chain) in the extracellular space. Murein D,D-carboxypeptidase (murein5p4p) (periplasm) (EC 3.4.16.4), encoded by WP_063388332.1.
- ATP [cytosol] + Coenzyme A [cytosol] + Decanoate (n-C10:0) [periplasm] + H+ [periplasm] => AMP [cytosol] + Decanoyl-CoA (n-C10:0CoA) [cytosol] + H+ [cytosol] + Diphosphate [cytosol]. Fatty-acid-CoA ligase (decanoate transport via vectoral Co-A coupling), encoded by WP_063386463.1 or WP_063387540.1 or WP_082830411.1.
- ATP [cytosol] + Coenzyme A [cytosol] + Dodecanoate (n-C12:0) [periplasm] + H+ [periplasm] => AMP [cytosol] + Dodecanoyl-CoA (n-C12:0CoA) [cytosol] + H+ [cytosol] + Diphosphate [cytosol]. Fatty-acid-CoA ligase (dodecanoate transport via vectoral Co-A coupling), encoded by WP_063386463.1 or WP_063387540.1 or WP_082830411.1.
- ATP [cytosol] + Coenzyme A [cytosol] + H+ [periplasm] + Tetradecanoate (n-C14:0) [periplasm] => AMP [cytosol] + H+ [cytosol] + Diphosphate [cytosol] + Tetradecanoyl-CoA (n-C14:0CoA) [cytosol]. Fatty-acid-CoA ligase (tetradecanoate transport via vectoral Co-A coupling), encoded by WP_063386463.1 or WP_063387540.1 or WP_082830411.1.
- H2O + Tetradecanoyl-CoA (n-C14:0CoA) => Coenzyme A + H+ + Tetradecanoate (n-C14:0) in the cytosol. Fatty-acid-CoA thioesterase (tetradecanoate) (EC 3.1.2.2), encoded by WP_082829614.1.
- ATP [cytosol] + Coenzyme A [cytosol] + H+ [periplasm] + Tetradecenoate (n-C14:1) [periplasm] => AMP [cytosol] + H+ [cytosol] + Diphosphate [cytosol] + Tetradecenoyl-CoA (n-C14:1CoA) [cytosol]. Fatty-acid-CoA ligase (tetradecenoate transport via vectoral Co-A coupling), encoded by WP_063386463.1 or WP_063387540.1 or WP_082830411.1.
- ATP [cytosol] + Coenzyme A [cytosol] + H+ [periplasm] + Hexadecanoate (n-C16:0) [periplasm] => AMP [cytosol] + H+ [cytosol] + Palmitoyl-CoA (n-C16:0CoA) [cytosol] + Diphosphate [cytosol]. Fatty-acid-CoA ligase (hexadecanoate transport via vectoral Co-A coupling), encoded by WP_063386463.1 or WP_063387540.1 or WP_082830411.1.
- H2O + Palmitoyl-CoA (n-C16:0CoA) => Coenzyme A + H+ + Hexadecanoate (n-C16:0) in the cytosol. Fatty-acid-CoA thioesterase (hexadecanoate) (EC 3.1.2.22), encoded by WP_082829614.1.
- ATP [cytosol] + Coenzyme A [cytosol] + H+ [periplasm] + Hexadecenoate (n-C16:1) [periplasm] => AMP [cytosol] + H+ [cytosol] + Hexadecenoyl-CoA (n-C16:1CoA) [cytosol] + Diphosphate [cytosol]. Fatty-acid-CoA ligase (hexadecenoate transport via vectoral Co-A coupling), encoded by WP_063386463.1 or WP_063387540.1 or WP_082830411.1.
- H2O + Hexadecenoyl-CoA (n-C16:1CoA) => Coenzyme A + H+ + Hexadecenoate (n-C16:1) in the cytosol. Fatty-acid-CoA thioesterase (hexadecenoate), encoded by WP_082829614.1.
- ATP [cytosol] + Coenzyme A [cytosol] + H+ [periplasm] + Octadecanoate (n-C18:0) [periplasm] => AMP [cytosol] + H+ [cytosol] + Diphosphate [cytosol] + Stearoyl-CoA (n-C18:0CoA) [cytosol]. Fatty-acid-CoA ligase (octadecanoate transport via vectoral Co-A coupling), encoded by WP_063386463.1 or WP_063387540.1 or WP_082830411.1.
- ATP [cytosol] + Coenzyme A [cytosol] + H+ [periplasm] + Octadecenoate (n-C18:1) [periplasm] => AMP [cytosol] + H+ [cytosol] + Octadecenoyl-CoA (n-C18:1CoA) [cytosol] + Diphosphate [cytosol]. Fatty-acid-CoA ligase (octadecenoate transport via vectoral Co-A coupling), encoded by WP_063386463.1 or WP_063387540.1 or WP_082830411.1.
- ATP [cytosol] + Coenzyme A [cytosol] + H+ [periplasm] + Hexanoate (n-C6:0) [periplasm] => AMP [cytosol] + H+ [cytosol] + Hexanoyl-CoA (n-C6:0CoA) [cytosol] + Diphosphate [cytosol]. Fatty-acid-CoA ligase (hexanoate transport via vectoral Co-A coupling), encoded by WP_063386463.1 or WP_063387540.1 or WP_082830411.1.
- ATP [cytosol] + Coenzyme A [cytosol] + H+ [periplasm] + Octanoate (n-C8:0) [periplasm] => AMP [cytosol] + H+ [cytosol] + Octanoyl-CoA (n-C8:0CoA) [cytosol] + Diphosphate [cytosol]. Fatty-acid-CoA ligase (octanoate transport via vectoral Co-A coupling), encoded by WP_063386463.1 or WP_063387540.1 or WP_082830411.1.
- Acetyl-CoA + D-Glucosamine 1-phosphate => N-Acetyl-D-glucosamine 1-phosphate + Coenzyme A + H+ in the cytosol. Glucosamine-1-phosphate N-acetyltransferase (EC 2.3.1.157), encoded by WP_063387581.1 or WP_082830197.1.
- N-Acetyl-D-glucosamine 1-phosphate + H+ + UTP => Diphosphate + UDP-N-acetyl-D-glucosamine in the cytosol. UDP-N-acetylglucosamine diphosphorylase (EC 2.7.7.23), encoded by WP_063387581.1 or WP_082830197.1.
- Phosphoenolpyruvate + UDP-N-acetyl-D-glucosamine => Phosphate + UDP-N-acetyl-3-O-(1-carboxyvinyl)-D-glucosamine in the cytosol. UDP-N-acetylglucosamine 1-carboxyvinyltransferase (EC 2.5.1.7), encoded by WP_063389008.1 or WP_063389038.1.
- H+ + Nicotinamide adenine dinucleotide phosphate - reduced + UDP-N-acetyl-3-O-(1-carboxyvinyl)-D-glucosamine => Nicotinamide adenine dinucleotide phosphate + UDP-N-acetylmuramate in the cytosol. UDP-N-acetylenolpyruvoylglucosamine reductase (EC 1.3.1.98), encoded by WP_063388494.1.
- L-Alanine + ATP + UDP-N-acetylmuramate => ADP + H+ + Phosphate + UDP-N-acetylmuramoyl-L-alanine in the cytosol. UDP-N-acetylmuramoyl-L-alanine synthetase (EC 6.3.2.8), encoded by WP_063387332.1.
- ATP + D-Glutamate + UDP-N-acetylmuramoyl-L-alanine => ADP + H+ + Phosphate + UDP-N-acetylmuramoyl-L-alanyl-D-glutamate in the cytosol. UDP-N-acetylmuramoyl-L-alanyl-D-glutamate synthetase (EC 6.3.2.9), encoded by WP_063388650.1.
- Meso-2,6-Diaminoheptanedioate + ATP + UDP-N-acetylmuramoyl-L-alanyl-D-glutamate => ADP + H+ + Phosphate + UDP-N-acetylmuramoyl-L-alanyl-D-gamma-glutamyl-meso-2,6-diaminopimelate in the cytosol. UDP-N-acetylmuramoyl-L-alanyl-D-glutamyl-meso-2,6-diaminopimelate synthetase (EC 6.3.2.13), encoded by WP_063388498.1.
- CTP + D-Glucose 1-phosphate + H+ <=> Diphosphate + CDP-glucose in the cytosol. Alpha-D-glucose cytidylyltransferase (EC 2.7.7.33), no gene assigned.
- CDP-glucose => H2O + CDP-4-dehydro-6-deoxy-D-glucose in the cytosol. CDP glucose 4 6 dehydratase (EC 4.2.1.45), no gene assigned.
- H+ + Nicotinamide adenine dinucleotide - reduced + CDP-4-dehydro-6-deoxy-D-glucose => H2O + Nicotinamide adenine dinucleotide + CDP-4-dehydro-3-6-dideoxy-D-glucose in the cytosol. CDP 4 dehydro 6 deoxyglucose reductase, no gene assigned.
- H+ + Nicotinamide adenine dinucleotide - reduced + CDP-4-dehydro-3-6-dideoxy-D-glucose => Nicotinamide adenine dinucleotide + CDP-abequose in the cytosol. CDP abequose synthase, no gene assigned.
- CDP-abequose + Undecaprenyl diphosphate galactose-rhamnose-mannose => CDP + H+ + Undecaprenyl diphosphate galactose-rhamnose-mannose-abequose in the cytosol. Abequosyl transferase, no gene assigned.
- Acetyl-CoA + Undecaprenyl diphosphate galactose-rhamnose-mannose-abequose => Coenzyme A + Undecaprenyl diphosphate galactose-rhamnose-mannose-abequose-acetyl in the cytosol. O-antigen Acetyl-Transferase, no gene assigned.
- DTTP + D-Glucose 1-phosphate + H+ => DTDPglucose + Diphosphate in the cytosol. Glucose-1-phosphate thymidylyltransferase (EC 2.7.7.24), encoded by WP_063388971.1.
- DTDPglucose => DTDP-4-dehydro-6-deoxy-D-glucose + H2O in the cytosol. DTDPglucose 4,6-dehydratase (EC 4.2.1.46), encoded by WP_063388969.1 or WP_063388981.1.
- DTDP-4-dehydro-6-deoxy-D-glucose => DTDP-4-dehydro-6-deoxy-L-mannose in the cytosol. DTDP-4-dehydrorhamnose 3,5-epimerase (EC 5.1.3.13), encoded by WP_063388970.1.
- DTDP-4-dehydro-6-deoxy-L-mannose + H+ + Nicotinamide adenine dinucleotide phosphate - reduced => DTDP-L-rhamnose + Nicotinamide adenine dinucleotide phosphate in the cytosol. DTDP-4-dehydrorhamnose reductase (EC 1.1.1.133), encoded by WP_063388968.1.
- DTDP-L-rhamnose + Undecaprenyl diphosphate galactose => DTDP + H+ + Undecaprenyl diphosphate galactose-rhamnose in the cytosol. Rhamnosyl transferase, no gene assigned.
- GDP-D-mannose + Undecaprenyl diphosphate galactose-rhamnose => GDP + H+ + Undecaprenyl diphosphate galactose-rhamnose-mannose in the cytosol. Mannosyl transferase, no gene assigned.
- D-Glucose 1-phosphate + H+ + UTP => Diphosphate + UDPglucose in the cytosol. UTP-glucose-1-phosphate uridylyltransferase (irreversible) (EC 2.7.7.9), encoded by WP_063388983.1.
- D-Fructose 6-phosphate + L-Glutamine => D-Glucosamine 6-phosphate + L-Glutamate in the cytosol. Glutamine-fructose-6-phosphate transaminase (EC 2.6.1.16), encoded by WP_063388717.1 or WP_063389444.1.
- D-Glucosamine 1-phosphate <=> D-Glucosamine 6-phosphate in the cytosol. Phosphoglucosamine mutase (EC 5.4.2.10), encoded by WP_063388716.1.
- D-Glutamate <=> L-Glutamate in the cytosol. Glutamate racemase (EC 5.1.1.3), encoded by WP_063387448.1.
- H2O + Two linked disacharide pentapeptide and tripeptide murein units (uncrosslinked, middle of chain) => D-Alanine + Two linked disacharide tetrapeptide and tripeptide murein units (uncrosslinked, middle of chain) in the extracellular space. Murein D,D-carboxypeptidase (murein5p3p) (periplasm) (EC 3.4.16.4), encoded by WP_063388332.1.
- H2O + 1D-myo-Inositol 1-phosphate => Myo-Inositol + Phosphate in the cytosol. Myo-inositol 1-phosphatase (EC 3.1.3.25), encoded by WP_063388377.1 or WP_063389652.1.
- H2O + Undecaprenyl diphosphate => H+ + Phosphate + Undecaprenyl phosphate in the cytosol. Undecaprenyl-diphosphatase, encoded by WP_063386260.1 or WP_063386576.1.
- 2 H+ + Undecaprenyl phosphate + UDPgalactose => UMP + Undecaprenyl diphosphate galactose in the cytosol. Undecaprenol-phosphate galactosephosphotransferase, no gene assigned.
- GDP-D-mannose + H2O => GMP + 2 H+ + D-Mannose 1-phosphate in the cytosol. GDP-mannose phyrophosphatase (EC 3.6.1.21), no gene assigned.
- GDP + H+ + D-Mannose 1-phosphate => GDP-D-mannose + Phosphate in the cytosol. Mannose-1-phosphate guanylyltransferase (GDP) (EC 2.7.7.22), encoded by WP_063386531.1.

Subsystem: Cell Envelope Biosynthesis